# Phytohormone action > jasmonic acid > conjugation and degradation > SAM-dependent carboxyl methyltransferase (JMT)

Organism: Cucumis sativus
Source: MapMan bin assignment (MapMan store resource 536)

Genes assigned to this bin (1):
- csav3_3g045390

Identifier: 11.7.3.1
Parent bin: Phytohormone action > jasmonic acid > conjugation and degradation
